Organism: Devosia soli. Proteins placed by automatic annotation (unreviewed entries).

Other members. Genes: acpP (VW35_03135, A0A0F5LFP4)

Pathway: KDO(2)-lipid A biosynthesis (glycolipid biosynthesis) in Devosia soli.
